D-alanine biosynthesis in Actinomadura mexicana

Class: Amino-acid biosynthesis. Proteins placed by automatic annotation (unreviewed entries).

Sub-pathway: D-alanine from L-alanine
Step 1 of 1: alanine racemase (EC 5.1.1.1). Genes: SAMN06265355_112159 (A0A239CEN1)
  L-alanine = D-alanine [RHEA:20249]
